Abscisic acid homeostasis

Organism: Papaver somniferum
Source: Plant Reactome R-PSO-9608520; GO: abscisic acid homeostasis (GO:1902265)

Inferred computationally, by protein orthology, from the curated rice pathway; names of forms and residue numbers follow that pathway's proteins.

Part of: Hormone signaling, transport, and metabolism
Child pathways:
- Abscisic acid biosynthesis

Genes (sub-pathways included) (4): LOC113301054, LOC113308987, LOC113312628, LOC113355240